pyridoxal 5'-phosphate biosynthesis II

Organism: Zea mays Ms71
Source: MaizeGDB_E2P2_Ms71 E2P2 pathway table (computationally predicted pathway/genome database)

Steps:
1. aldehydo-D-ribose 5-phosphate + D-glyceraldehyde 3-phosphate + L-glutamine => H+ + pyridoxal 5'-phosphate + L-glutamate + phosphate + 3 H2O (EC 4.3.3.6; RXN-11322)
   enzyme: pyridoxal 5'-phosphate synthase (glutamine hydrolyzing), encoded by Zm00035ab121580, Zm00035ab215730, Zm00035ab309720

Genes (3): Zm00035ab121580, Zm00035ab215730, Zm00035ab309720

Identifier: PWY-6466
Synonyms: vitamin B6 biosynthesis
Pathway class: Vitamin B6 Biosynthesis
Linked pathways: pyridoxal 5'-phosphate -> 4-amino-2-methyl-5-diphosphomethylpyrimidine biosynthesis II; D-glyceraldehyde 3-phosphate -> Glycolysis; D-ribose 5-phosphate -> pentose phosphate pathway (non-oxidative branch); L-glutamine -> L-glutamine biosynthesis I
Evidence in the reference record: experimental
References: PMID 20919991, 15771487, 16157873, 19523954, 14764090, 12271461, 12649274, 9791124

Summary (from the reference record of this pathway):
Pyridoxal-5'-phosphate (PLP, vitamin B6) is an essential cofactor in all living systems [PMID 7748903]. It plays an important role in amino acid and carbohydrate metabolism and has also been implicated in singlet oxygen resistance [PMID 11701851]. Some anaerobic bacteria, such as E. coli, synthsize pyridoxal 5'-phosphate from D-erythrose-4-phosphate and 1-deoxy-D-xylulose 5-phosphate in a multistep pathway, as described in pyridoxal 5'-phosphate biosynthesis I in MetaCyc. However, most bacteria, as well as archaebacteria, fungi, and plants synthesize PLP in a single complex reaction, as described in here. The reaction is catalyzed by the pyridoxal 5'-phosphate synthase complex, a dimeric complex that includes two different subunits [PMID 16030023]. The glutamine hydrolase subunit (encoded by pdxT) catalyzes the hydrolysis of L-glutamine, producing L-glutamate and ammonia [PMID 14585832]. The ammonia is not released from the enzyme - instead, it is channeled to the active site of the synthase subunit (pdxS) by a 100Å tunnel. The synthase subunit (Pdx1, pdxS) condenses the ammonium with D-ribose-5-phosphate and D-glyceraldehyde-3-phosphate in a complex series of reactions and produces pyridoxal 5'-phosphate [PMID 18271580]. The purified proteins have been used in vitro in a reconstituted system [PMID 15771487], and a detailed model for the enzyme's mechanism has been suggested [PMID 17189272, 18271580, 18260082, 18516049].
